NAD(+) biosynthesis in Jiangella alba

Class: Cofactor biosynthesis. Proteins placed by automatic annotation (unreviewed entries).

Sub-pathway: iminoaspartate from L-aspartate (oxidase route)
Step 1 of 1: L-aspartate oxidase (EC 1.4.3.16). Genes: SAMN04488561_5270 (A0A1H5PR04)
  L-aspartate + O2 = iminosuccinate + H2O2 [RHEA:25876]

Sub-pathway: nicotinate D-ribonucleotide from nicotinate
Step 1 of 1: nicotinate phosphoribosyltransferase (EC 6.3.4.21). Genes: SAMN04488561_1027 (A0A1H5I1C4)
  5-phospho-alpha-D-ribose 1-diphosphate + nicotinate + ATP + H2O = nicotinate beta-D-ribonucleotide + ADP + phosphate + diphosphate [RHEA:36163]

Sub-pathway: quinolinate from L-kynurenine
Step 2 of 3: kynureninase (EC 3.7.1.3). Genes: kynU (SAMN04488561_5644, A0A1H5PT04)
  3-hydroxy-L-kynurenine + H2O = 3-hydroxyanthranilate + L-alanine + H(+) [RHEA:25143]
  L-kynurenine + H2O = anthranilate + L-alanine + H(+) [RHEA:16813]

Sub-pathway: quinolinate from iminoaspartate
Step 1 of 1: quinolinate synthase (EC 2.5.1.72). Genes: nadA (SAMN04488561_1946, A0A1H5KAR4)
  iminosuccinate + dihydroxyacetone phosphate = quinolinate + phosphate + 2 H2O + H(+) [RHEA:25888]

Sub-pathway: nicotinate D-ribonucleotide from quinolinate
Step 1 of 1: nicotinate-nucleotide diphosphorylase (carboxylating) (EC 2.4.2.19). Genes: SAMN04488561_5271 (A0A1H5PT57)
  nicotinate beta-D-ribonucleotide + CO2 + diphosphate = quinolinate + 5-phospho-alpha-D-ribose 1-diphosphate + 2 H(+) [RHEA:12733]

Sub-pathway: deamido-NAD(+) from nicotinate D-ribonucleotide
Step 1 of 1: nicotinate-nucleotide adenylyltransferase (EC 2.7.7.18). Genes: nadD (SAMN04488561_6410, A0A1H5PWV9)
  nicotinate beta-D-ribonucleotide + ATP + H(+) = deamido-NAD(+) + diphosphate [RHEA:22860]

Sub-pathway: NAD(+) from deamido-NAD(+) (L-Gln route)
Step 1 of 1: NAD(+) synthase (glutamine-hydrolyzing) (EC 6.3.5.1). Genes: nadE (SAMN04488561_1889, A0A1H5K4C7)
  deamido-NAD(+) + L-glutamine + ATP + H2O = L-glutamate + AMP + diphosphate + NAD(+) + H(+) [RHEA:24384]
